A KEGG organism pathway
Organism: Aspergillus niger (black aspergilli) (Eukaryotes > Fungi > Ascomycetes > Eurotiomycetes)
Genes are placed on KEGG's reference pathway by orthology. The organism may not use every step.
Only part of this genome's gene assignments is listed here.

Reactions
* Globotriaosylceramide => Lactosylceramide. H2O + Globotriaosylceramide <=> D-Galactose + Lactosylceramide (R05961, EC 3.2.1.22). Catalysed by alpha-galactosidase: An01g01320, aglB (An02g11150), aglA (An06g00170), aglC (An09g00260), An11g06330, An14g01800.
* Globoside => Globotriaosylceramide. H2O + Globoside <=> N-Acetyl-D-galactosamine + Globotriaosylceramide (R05963, EC 3.2.1.52). Catalysed by hexosaminidase: An01g01920, An03g02960, An09g02240.

This pathway is Glycosphingolipid biosynthesis - globo and isoglobo series - Aspergillus niger (black aspergilli).
KEGG pathway ang00603
Class: Metabolism > Glycan biosynthesis and metabolism
